Lipids in Micromonospora sediminicola DSM 45794
Subsystem of EMBL GEMs Micromonospora sediminicola DSM 45794, a genome-scale metabolic model of Micromonospora sediminicola DSM 45794. It holds 5 reactions and 3 genes.
The model file names no subsystems; reactions are grouped by the subsystem or pathway that their identifiers have in BiGG, VMH, KEGG or MetaCyc, so a group may be only a fragment of its pathway.

1. Acetyl CoA C acyltransferase  decanoyl CoA (ACACT5r_1), EC 2.3.1.16
   Acetyl-CoA + Decanoyl CoA <=> 3-Oxododecanoyl-CoA + CoA  (cytosol)

2. Acetyl CoA C acyltransferase  dodecanoyl CoA (ACACT6r_1)
   Acetyl-CoA + Dodecanoyl CoA n C120CoA <=> 3-Oxotetradecanoyl-CoA + CoA  (cytosol)

3. Acyl CoA dehydrogenase  2 methylbutnoyl CoA (ACOAD20), EC 1.3.99.2
   O2 + 2 2-Methylbutanoyl-CoA => 2 H2O + 2 Trans-2-Methylbut-2-enoyl-CoA  (cytosol)
   Genes: WP_091566146.1 or WP_091568720.1

4. Acyl CoA dehydrogenase  decanoyl CoA (ACOAD4_1), EC 1.1.1, 1.3.99.3
   NAD+ + Decanoyl CoA <=> Trans-Dec-2-enoyl-CoA + H+ + NADH  (cytosol)
   Genes: WP_091581810.1

5. Acyl CoA dehydrogenase  dodecanoyl CoA (ACOAD5_1)
   NAD+ + Dodecanoyl CoA n C120CoA <=> H+ + NADH + Trans Dodec 2 enoyl CoA  (cytosol)
   Genes: WP_091581810.1